Pathway: Styrene degradation - Moraxella nasovis
KEGG pathway mns00643
Organism: Moraxella nasovis (Prokaryotes > Bacteria > other Gammaproteobacteria > Moraxella)
The steps and any description are KEGG's general ones. This genome's genes are matched to them by orthology.
Class: Metabolism > Xenobiotics biodegradation and metabolism

[Reactions]
  4-Maleylacetoacetate <=> 4-Fumarylacetoacetate (R03181, EC 5.2.1.2). Catalysed by maleylacetoacetate isomerase: maiA (LU293_03905).
  Acrylamide => Acrylic acid. Acrylic acid + Ammonia <=> Acrylamide + H2O (R05551, EC 3.5.1.4). Catalysed by amidase: LU293_03635.
  2-Phenylacetamide => Phenylacetic acid. 2-Phenylacetamide + H2O <=> Phenylacetic acid + Ammonia (R02540, EC 3.5.1.4). Catalysed by amidase: LU293_03635.
